Dolichyl-diphosphooligosaccharide biosynthesis

Organism: Secale cereale
Source: Plant Reactome R-SCR-1119573; GO: oligosaccharide biosynthetic process (GO:0009312)

Inferred computationally, by protein orthology, from the curated rice pathway; names of forms and residue numbers follow that pathway's proteins.

Parent pathway: Carbohydrate metabolism

Steps, following the curated links (steps without a link are placed after those that make their inputs):

Reaction 1: (mannosyl)8-(N-acetylglucosaminyl)2-diphosphodolichol+dolichyl beta-D-mannosyl phosphate->(mannosyl)9-(N-acetylglucosaminyl)2-diphosphodolichol+dolichyl-phosphate
(mannosyl)8-(N-acetylglucosaminyl)2-diphosphodolichol + dolichyl beta-D-mannosyl phosphate => (mannosyl)9-(N-acetylglucosaminyl)2-diphosphodolichol + dolichyl-phosphate
Location: cytosol
Catalysed by: Mannosyltransferase II
Where:
  Mannosyltransferase II = any of SECCE5Rv1G0348490, Homologues of Alg9-like mannosyltransferase protein (LOC_OS01G39810.1)
  Homologues of Alg9-like mannosyltransferase protein (LOC_OS01G39810.1) = any of SECCE4Rv1G0291670, SECCE5Rv1G0341150
Leads to: step 2

Reaction 2: (mannosyl)9-(N-acetylglucosaminyl)2-diphosphodolichol+dolichyl beta-D-glucosyl phosphate->glucosyl-(mannosyl)9-(N-acetylglucosaminyl)2-diphosphodolichol+dolichyl-phosphate
(mannosyl)9-(N-acetylglucosaminyl)2-diphosphodolichol + DbGP => glucosyl-(mannosyl)9-(N-acetylglucosaminyl)2-diphosphodolichol + dolichyl-phosphate
Location: cytosol
Catalysed by: SECCE6Rv1G0430980
Where:
  DbGP = dolichyl beta-D-glucosyl phosphate
Leads to: step 3

Reaction 3: glucosyl-(mannosyl)9-(N-acetylglucosaminyl)2-diphosphodolichol+dolichyl beta-D-glucosyl phosphate->(glucosyl)2(mannosyl)9-(N-acetylglucosaminyl)2-diphosphodolichol+dolichyl-phosphate
glucosyl-(mannosyl)9-(N-acetylglucosaminyl)2-diphosphodolichol + DbGP => (glucosyl)2(mannosyl)9-(N-acetylglucosaminyl)2-diphosphodolichol + dolichyl-phosphate
Location: cytosol
Catalysed by: SECCE6Rv1G0430980

Reaction 4: mannosyl-(N-acetylglucosaminyl)2-diphosphodolichol+GDP-D-mannose->(mannosyl)2-(N-acetylglucosaminyl)2-diphosphodolichol+GDP
mannosyl-(N-acetylglucosaminyl)2-diphosphodolichol + GDP-Man => (mannosyl)2-(N-acetylglucosaminyl)2-diphosphodolichol + GDP
Location: cytosol
Catalysed by: Mannosyltransferase II, GDP-Man:Man(1)GlcNAc(2)-PP-Dol alpha-1,3-mannosyltransferase activity (EC 2.4.1.132)
Where:
  GDP-Man = GDP-alpha-D-mannose(2-)
Leads to: step 5

Reaction 5: (mannosyl)2-(N-acetylglucosaminyl)2-diphosphodolichol+GDP-D-mannose->(mannosyl)3-(N-acetylglucosaminyl)2-diphosphodolichol+GDP
(mannosyl)2-(N-acetylglucosaminyl)2-diphosphodolichol + GDP-Man => (mannosyl)3-(N-acetylglucosaminyl)2-diphosphodolichol + GDP
Location: cytosol
Catalysed by: Mannosyltransferase II

Reaction 6: (mannosyl)6-(N-acetylglucosaminyl)2-diphosphodolichol+dolichyl beta-D-mannosyl phosphate->(mannosyl)7-(N-acetylglucosaminyl)2-diphosphodolichol+dolichyl-phosphate
(mannosyl)6-(N-acetylglucosaminyl)2-diphosphodolichol + dolichyl beta-D-mannosyl phosphate => (mannosyl)7-(N-acetylglucosaminyl)2-diphosphodolichol + dolichyl-phosphate
Location: cytosol
Catalysed by: Mannosyltransferase II

Reaction 7: UDP-N-acetylglucosamine--dolichyl-phosphate N-acetylglucosaminephosphotransferase
dolichyl-phosphate + UDP-GlcNAc => N-acetylglucosaminyl-diphosphodolichol + UMP
Location: cytosol
Catalysed by: SECCE2Rv1G0076270, UDP-N-acetylglucosamine-dolichyl-phosphate N-acetylglucosaminephosphotransferase activity (EC 2.7.8.15)
Where:
  UDP-GlcNAc = UDP-N-acetyl-alpha-D-glucosamine(2-)
  UMP = uridine 5'-monophosphate(2-)

Genes (5): SECCE2Rv1G0076270, SECCE4Rv1G0291670, SECCE5Rv1G0341150, SECCE5Rv1G0348490, SECCE6Rv1G0430980